# Amino acid metabolism > biosynthesis > serine family > non-photorespiratory serine

Organism: Chara braunii
Source: MapMan bin assignment (PLAZA 5.0)

Amino acid metabolism > biosynthesis > serine family > non-photorespiratory serine > phosphoglycerate dehydrogenase (2):
CBR_g3076 CBR_g8610

Amino acid metabolism > biosynthesis > serine family > non-photorespiratory serine > phosphoserine aminotransferase (2):
CBR_g54970, CBR_g34176

Amino acid metabolism > biosynthesis > serine family > non-photorespiratory serine > phosphoserine phosphatase (1):
CBR_g37694

Identifier: 4.1.4.1
Parent bin: Amino acid metabolism > biosynthesis > serine family
Child terms with annotated genes: Amino acid metabolism > biosynthesis > serine family > non-photorespiratory serine > phosphoglycerate dehydrogenase (2); Amino acid metabolism > biosynthesis > serine family > non-photorespiratory serine > phosphoserine aminotransferase (2); Amino acid metabolism > biosynthesis > serine family > non-photorespiratory serine > phosphoserine phosphatase (1)
